Tyrosine metabolism in unclassified Clostridiales 6 (metagenomic species pangenome msp_0471)
Subsystem of Gut microbiome atlas model msp_0471, a genome-scale metabolic model of unclassified Clostridiales 6 (metagenomic species pangenome msp_0471). It holds 3 reactions.
The model file names no subsystems; reactions are grouped by the subsystem or pathway that their identifiers have in BiGG, VMH, KEGG or MetaCyc, so a group may be only a fragment of its pathway.

1. 4-hydroxyphenylacetate,NADH:oxygen oxidoreductase (3-hydroxylating) (rxn01945), EC 1.14.13.3
   NADH + O2 + H+ + 4-Hydroxyphenylacetate → H2O + NAD + Homoprotocatechuate  (cytosol)

2. 4-Hydroxyphenylacetate:CoA ligase (AMP-forming) (rxn01946), EC 6.2.1.30, 6.2.1.-
   ATP + CoA + H+ + 4-Hydroxyphenylacetate → PPi + AMP + 4-Hydroxyphenylacetyl-CoA  (cytosol)

3. 3-Hydroxyphenylacetate,NADH:oxygen oxidoreductase (3-hydroxylating) (rxn02363), EC 1.14.13.3
   NADH + O2 + H+ + 3-Hydroxyphenylacetate → H2O + NAD + Homoprotocatechuate  (cytosol)